MapMan bin: Cell cycle organisation > mitosis and meiosis > sister chromatid separation > spindle assembly checkpoint machinery > checkpoint protein (RAD17)
Species: Ananas comosus
Database: MapMan bin assignment (PLAZA 5.0)
Identifier: 13.3.4.5.8
Parent bin: Cell cycle organisation > mitosis and meiosis > sister chromatid separation > spindle assembly checkpoint machinery

Genes assigned to this bin (1):
- Aco015959
